Pathway: Protein processing in endoplasmic reticulum - Dokdonella koreensis
KEGG pathway dko04141
Organism: Dokdonella koreensis (Prokaryotes > Bacteria > other Gammaproteobacteria > Dokdonella)
Genes are placed on KEGG's reference pathway by orthology. The organism may not use every step.
Class: Genetic Information Processing > Folding, sorting and degradation

The endoplasmic reticulum (ER) is a subcellular organelle where proteins are folded with the help of lumenal chaperones. Newly synthesized peptides enter the ER via the sec61 pore and are glycosylated. Correctly folded proteins are packaged into transport vesicles that shuttle them to the Golgi complex. Misfolded proteins are retained within the ER lumen in complex with molecular chaperones. Proteins that are terminally misfolded bind to BiP and are directed toward degradation through the proteasome in a process called ER-associated degradation (ERAD). Accumulation of misfolded proteins in the ER causes ER stress and activates a signaling pathway called the unfolded protein response (UPR). In certain severe situations, however, the protective mechanisms activated by the UPR are not sufficient to restore normal ER function and cells die by apoptosis.

## Genes
* I596_1618: Chaperone protein HtpG [K04079]
* I596_2051: Low molecular weight heat shock protein [K13993]
